Organism: Carica papaya
Source: MapMan bin assignment (PLAZA 5.0)

FtsH12-FtsHi subcomplex (2):
Cpa.g.sc382.2, Cpa.g.sc652.5

Regulatory component YCF2 (2):
Cpa.g.sc10.247, Cpa.g.sc3885.1

Malate dehydrogenase component (1):
Cpa.g.sc423.5

MapMan bin: Protein translocation > chloroplast > inner envelope TIC translocation system > AAA-ATPase motor complex
Identifier: 23.1.3.4
Parent bin: Protein translocation > chloroplast > inner envelope TIC translocation system
Child terms with annotated genes: Protein translocation > chloroplast > inner envelope TIC translocation system > AAA-ATPase motor complex > FtsH12-FtsHi subcomplex (2); Protein translocation > chloroplast > inner envelope TIC translocation system > AAA-ATPase motor complex > regulatory component YCF2 (2); Protein translocation > chloroplast > inner envelope TIC translocation system > AAA-ATPase motor complex > malate dehydrogenase component (1)
